A KEGG organism pathway
Organism: Streptomyces nigrescens (Prokaryotes > Bacteria > Actinomycetota > Streptomyces)
Derived from the reference map by orthology, which does not show that the pathway is active here.

Reaction sequence 1
1) Pimeloyl-[acyl-carrier protein] => 8-Amino-7-oxononanoate. Pimeloyl-[acyl-carrier protein] + L-Alanine <=> 8-Amino-7-oxononanoate + Acyl-carrier protein + CO2 (R10124, EC 2.3.1.47). Catalysed by 8-amino-7-oxononanoate synthase: HEK616_39870.
2) New starting compound: Pimeloyl-CoA => 8-Amino-7-oxononanoate. Pimeloyl-CoA + L-Alanine <=> 8-Amino-7-oxononanoate + CoA + CO2 (R03210, EC 2.3.1.47). Catalysed by 8-amino-7-oxononanoate synthase: HEK616_39870.
3) 8-Amino-7-oxononanoate => 7,8-Diaminononanoate. S-Adenosyl-L-methionine + 8-Amino-7-oxononanoate <=> S-Adenosyl-4-methylthio-2-oxobutanoate + 7,8-Diaminononanoate (R03231, EC 2.6.1.62). Catalysed by adenosylmethionine---8-amino-7-oxononanoate aminotransferase: bioA (HEK616_39890).
4) 7,8-Diaminononanoate => Dethiobiotin. ATP + 7,8-Diaminononanoate + CO2 <=> ADP + Orthophosphate + Dethiobiotin (R03182, EC 6.3.3.3). Catalysed by dethiobiotin synthetase: bioD (HEK616_39900).
5) Dethiobiotin => Biotin. Dethiobiotin + Sulfur donor + 2 S-Adenosyl-L-methionine + 2 e- + 2 H+ <=> Biotin + 2 L-Methionine + 2 5'-Deoxyadenosine (R01078, EC 2.8.1.6). Catalysed by biotin synthase: bioB (HEK616_39880).

Further reactions
* Malonyl-[acp] methyl ester => 3-Ketoglutaryl-[acp] methyl ester. Malonyl-[acp] methyl ester + Malonyl-[acyl-carrier protein] <=> 3-Ketoglutaryl-[acp] methyl ester + CO2 + Acyl-carrier protein (R10115, EC 2.3.1.179). Catalysed by 3-oxoacyl-[acyl-carrier-protein] synthase II: fabF_1 (HEK616_02500), HEK616_10860, HEK616_65030, HEK616_65050, fabF_5 (HEK616_71100), fabF_2 (HEK616_37630), fabF_3 (HEK616_41600).
* 3-Ketoglutaryl-[acp] methyl ester => 3-Hydroxyglutaryl-[acp] methyl ester. 3-Ketoglutaryl-[acp] methyl ester + NADPH + H+ <=> 3-Hydroxyglutaryl-[acp] methyl ester + NADP+ (R10116, EC 1.1.1.100). Catalysed by 3-oxoacyl-[acyl-carrier protein] reductase: HEK616_50120, HEK616_53080, HEK616_06820, HEK616_65000, HEK616_74710, HEK616_16450, HEK616_16700, HEK616_18950, HEK616_24230, fabG_3 (HEK616_31190), HEK616_39450, fabG_6 (HEK616_47970), HEK616_58220.
* Glutaryl-[acp] methyl ester => 3-Ketopimeloyl-[acp] methyl ester. Glutaryl-[acp] methyl ester + Malonyl-[acyl-carrier protein] <=> 3-Ketopimeloyl-[acp] methyl ester + CO2 + Acyl-carrier protein (R10119, EC 2.3.1.179). Catalysed by 3-oxoacyl-[acyl-carrier-protein] synthase II: fabF_1, HEK616_10860, HEK616_65030, HEK616_65050, fabF_5, fabF_2, fabF_3.
* 3-Ketopimeloyl-[acp] methyl ester => 3-Hydroxypimeloyl-[acp] methyl ester. 3-Ketopimeloyl-[acp] methyl ester + NADPH + H+ <=> 3-Hydroxypimeloyl-[acp] methyl ester + NADP+ (R10120, EC 1.1.1.100). Catalysed by 3-oxoacyl-[acyl-carrier protein] reductase: HEK616_50120, HEK616_53080, HEK616_06820, HEK616_65000, HEK616_74710, HEK616_16450, HEK616_16700, HEK616_18950, HEK616_24230, fabG_3, HEK616_39450, fabG_6, HEK616_58220.
* 8-Amino-7-(carboxyamino)nonanoate => Dethiobiotin. 8-Amino-7-(carboxyamino)nonanoate + ATP <=> Dethiobiotin + ADP + Orthophosphate (R12934, EC 6.3.3.3). Catalysed by dethiobiotin synthetase: bioD.
* Biotin => Biotinyl-5'-AMP. ATP + Biotin <=> Diphosphate + Biotinyl-5'-AMP (R01074, EC 6.3.4.15). Catalysed by BirA family transcriptional regulator, biotin operon repressor / biotin---[acetyl-CoA-carboxylase] ligase: HEK616_60850.
* Biotinyl-5'-AMP => Holo-[carboxylase]. Biotinyl-5'-AMP + Apo-[carboxylase] <=> AMP + Holo-[carboxylase] (R05145, EC 6.3.4.15). Catalysed by BirA family transcriptional regulator, biotin operon repressor / biotin---[acetyl-CoA-carboxylase] ligase: HEK616_60850.

The pathway described above: Biotin metabolism - Streptomyces nigrescens
KEGG pathway snig00780
Class: Metabolism > Metabolism of cofactors and vitamins

Biotin (vitamin H or vitamin B7) is the essential cofactor of biotin-dependent carboxylases, such as pyruvate carboxylase and acetyl-CoA carboxylase. Mammals cannot synthesize biotin, while in bacteria, fungi, and plants it is synthesized from pimelate thioester through different pathways. In E. coli and many organisms, pimelate thioester is derived from malonyl-ACP. The pathway starts with the methylation to malonyl-ACP methyl ester, followed by the fatty acid chain elongation cycle to form pimeloyl-ACP methyl ester, which is then demethylated to form pimeloyl-ACP. Pimeloyl-ACP is converted to biotin through the final four steps in the biotin bicyclic ring assembly, which are conserved among biotin-producing organisms. In B. subtilis, biotin is derived from pimeloyl-ACP formed by oxidative cleavage of long-chain acyl-ACPs. Some bacteria synthesize biotin from pimeloyl-CoA derived from pimelate. Biotin is covalently attached to biotin-dependent carboxylase by biotin protein ligase, also known as holocarboxylase synthase in mammals, to form an active holocarboxylase. After degradation of the biotinylated carboxylase into biocytin, it is further degraded by biotinidase to release free biotin, which is recycled in holocarboxylase synthesis. Biotin is catabolized by beta-oxidation of the valeric acid side chain or oxidation of sulfur in the heterocyclic ring.

Modules complete in this genome
* Biotin biosynthesis, pimeloyl-ACP/CoA => biotin (M00123)
